Cell cycle organisation > mitosis and meiosis > metaphase to anaphase transition > Anaphase-Promoting Complex/Cyclosome (APC/C)-dependent ubiquitination > E2 ubiquitin-conjugating protein
Ananas comosus, MapMan bin assignment (PLAZA 5.0)

Identifier: 13.3.3.1.2
Parent bin: Cell cycle organisation > mitosis and meiosis > metaphase to anaphase transition > Anaphase-Promoting Complex/Cyclosome (APC/C)-dependent ubiquitination

Genes assigned to this bin (3):
- Aco012466
- LOC109709442 (ubiquitin-conjugating enzyme E2 20-like)
- LOC109723916 (ubiquitin-conjugating enzyme E2 19-like)
